Lipoate biosynthesis in Glycocaulis alkaliphilus 6B-8

Genome GCF_004000605.1 (Alphaproteobacteria); 2 of 3 orthologous groups present.

- LipA, Lipoate synthase (COG0320; EC 2.8.1.8): X907_RS07340 (WP_127566708.1, 323 aa)
- LipB, Lipoate-protein ligase B (COG0321; EC 2.3.1.181): X907_RS06295 (WP_127566320.1, 226 aa)
Not found in this genome: LplA (COG0095)
